A KEGG organism pathway
Organism: Xanthomonas hawaiiensis (Prokaryotes > Bacteria > other Gammaproteobacteria > Xanthomonas)
Projected from a reference pathway through KEGG orthologs, so not all of it need apply to this organism.
Only part of this genome's gene assignments is listed here.

Reaction sequence 1 (genes listed for only part of it):
Step 1: L-Glutamate => L-Glutamyl 5-phosphate. ATP + L-Glutamate <=> ADP + L-Glutamyl 5-phosphate (R00239, EC 2.7.2.11). Catalysed by glutamate 5-kinase: proB (PG878_12890).
Step 2: L-Glutamyl 5-phosphate => L-Glutamate 5-semialdehyde. Reaction R03313.
Step 3: L-Glutamate 5-semialdehyde <=> (S)-1-Pyrroline-5-carboxylate. L-Glutamate 5-semialdehyde <=> (S)-1-Pyrroline-5-carboxylate + H2O (R03314). Non-enzymatic.
Step 4: (S)-1-Pyrroline-5-carboxylate <=> L-Proline. L-Proline + NADP+ <=> (S)-1-Pyrroline-5-carboxylate + NADPH + H+ (R01251, EC 1.5.1.2). Catalysed by pyrroline-5-carboxylate reductase: proC (PG878_07015).

Reaction sequence 2:
Step 1: L-Proline => (S)-1-Pyrroline-5-carboxylate. L-Proline + Quinone <=> (S)-1-Pyrroline-5-carboxylate + Hydroquinone (R01253, EC 1.5.5.2). Catalysed by RHH-type transcriptional regulator, proline utilization regulon repressor / proline dehydrogenase / delta 1-pyrroline-5-carboxylate dehydrogenase: putA (PG878_02520).
Step 2: (S)-1-Pyrroline-5-carboxylate <=> L-Glutamate 5-semialdehyde. L-Glutamate 5-semialdehyde <=> (S)-1-Pyrroline-5-carboxylate + H2O (R03314). Non-enzymatic.
Step 3: L-Glutamate 5-semialdehyde => L-Glutamate. L-Glutamate 5-semialdehyde + NADP+ + H2O <=> L-Glutamate + NADPH + H+ (R13148, EC 1.2.1.88). Catalysed by RHH-type transcriptional regulator, proline utilization regulon repressor / proline dehydrogenase / delta 1-pyrroline-5-carboxylate dehydrogenase: putA.

Reaction sequence 3 (genes listed for only part of it):
Step 1: L-Arginine => Agmatine. L-Arginine <=> Agmatine + CO2 (R00566, EC 4.1.1.19). Catalysed by arginine decarboxylase: speA (PG878_02320).
Step 2: Agmatine => Putrescine. Reaction R01157.
Step 3: New starting compound: S-Adenosyl-L-methionine => S-Adenosylmethioninamine. S-Adenosyl-L-methionine + H+ <=> S-Adenosylmethioninamine + CO2 (R00178, EC 4.1.1.50). Catalysed by S-adenosylmethionine decarboxylase: speD (PG878_19345).
Step 4: S-Adenosylmethioninamine + Putrescine => Spermidine. Reaction R01920.

Further reactions:
  gamma-L-Glutamylputrescine => gamma-Glutamyl-gamma-aminobutyraldehyde. gamma-L-Glutamylputrescine + H2O + Oxygen <=> gamma-Glutamyl-gamma-aminobutyraldehyde + Ammonia + Hydrogen peroxide (R07415, EC 1.4.3.-). Catalysed by gamma-glutamylputrescine oxidase: PG878_08015.
  (S)-1-Pyrroline-5-carboxylate <=> L-Proline. L-Proline + NAD+ <=> (S)-1-Pyrroline-5-carboxylate + NADH + H+ (R01248, EC 1.5.1.2). Catalysed by pyrroline-5-carboxylate reductase: proC.
  L-Arginine => L-Ornithine. L-Arginine + H2O <=> L-Ornithine + Urea (R00551, EC 3.5.3.1). Catalysed by arginase: rocF (PG878_19615).
  4-Guanidinobutanal => 4-Guanidinobutanoate. 4-Guanidinobutanal + NAD+ + H2O <=> 4-Guanidinobutanoate + NADH + H+ (R03177, EC 1.2.1.54). Catalysed by 4-guanidinobutyraldehyde dehydrogenase / NAD-dependent aldehyde dehydrogenase: PG878_07970.
  N-Carbamoylputrescine => Putrescine. N-Carbamoylputrescine + H2O <=> Putrescine + CO2 + Ammonia (R01152, EC 3.5.1.53). Catalysed by N-carbamoylputrescine amidase: PG878_09860.
  4-Aminobutyraldehyde => 4-Aminobutanoate. 4-Aminobutyraldehyde + NAD+ + H2O <=> 4-Aminobutanoate + NADH + H+ (R02549, EC 1.2.1.-). Catalysed by 4-guanidinobutyraldehyde dehydrogenase / NAD-dependent aldehyde dehydrogenase: PG878_07970.
  L-Glutamate 5-semialdehyde => L-Glutamate. L-Glutamate 5-semialdehyde + NAD+ + H2O <=> L-Glutamate + NADH + H+ (R00245, EC 1.2.1.88). Catalysed by RHH-type transcriptional regulator, proline utilization regulon repressor / proline dehydrogenase / delta 1-pyrroline-5-carboxylate dehydrogenase: putA.
  (S)-1-Pyrroline-5-carboxylate => L-Glutamate. (S)-1-Pyrroline-5-carboxylate + NAD+ + 2 H2O <=> L-Glutamate + NADH + H+ (R00707, EC 1.2.1.88). Catalysed by RHH-type transcriptional regulator, proline utilization regulon repressor / proline dehydrogenase / delta 1-pyrroline-5-carboxylate dehydrogenase: putA.
  L-1-Pyrroline-3-hydroxy-5-carboxylate => Hydroxyproline. Hydroxyproline + NAD+ <=> L-1-Pyrroline-3-hydroxy-5-carboxylate + NADH + H+ (R03291, EC 1.5.1.2). Catalysed by pyrroline-5-carboxylate reductase: proC.
  L-1-Pyrroline-3-hydroxy-5-carboxylate => Hydroxyproline. Hydroxyproline + NADP+ <=> L-1-Pyrroline-3-hydroxy-5-carboxylate + NADPH + H+ (R03293, EC 1.5.1.2). Catalysed by pyrroline-5-carboxylate reductase: proC.
  L-4-Hydroxyglutamate semialdehyde => L-erythro-4-Hydroxyglutamate. L-erythro-4-Hydroxyglutamate + NADH + H+ <=> L-4-Hydroxyglutamate semialdehyde + NAD+ + H2O (R05051, EC 1.2.1.88). Catalysed by RHH-type transcriptional regulator, proline utilization regulon repressor / proline dehydrogenase / delta 1-pyrroline-5-carboxylate dehydrogenase: putA.
  L-1-Pyrroline-3-hydroxy-5-carboxylate => L-erythro-4-Hydroxyglutamate. L-1-Pyrroline-3-hydroxy-5-carboxylate + NAD+ + 2 H2O <=> L-erythro-4-Hydroxyglutamate + NADH + H+ (R04444, EC 1.2.1.88). Catalysed by RHH-type transcriptional regulator, proline utilization regulon repressor / proline dehydrogenase / delta 1-pyrroline-5-carboxylate dehydrogenase: putA.
  L-1-Pyrroline-3-hydroxy-5-carboxylate => L-erythro-4-Hydroxyglutamate. L-1-Pyrroline-3-hydroxy-5-carboxylate + NADP+ + 2 H2O <=> L-erythro-4-Hydroxyglutamate + NADPH + H+ (R04445, EC 1.2.1.88). Catalysed by RHH-type transcriptional regulator, proline utilization regulon repressor / proline dehydrogenase / delta 1-pyrroline-5-carboxylate dehydrogenase: putA.
  Peptide => L-Proline. Peptide + H2O <=> L-Proline + Peptide (R00135, EC 3.4.11.5). Catalysed by proline iminopeptidase: pip (PG878_16790).

The pathway described above: Arginine and proline metabolism - Xanthomonas hawaiiensis
KEGG pathway xha00330
Class: Metabolism > Amino acid metabolism

Modules complete in this genome:
  Proline biosynthesis, glutamate => proline (M00015)
  Proline degradation, proline => glutamate (M00970)
